7-cyano-7-deazaguanine biosynthesis in Roseateles puraquae

Class: Purine metabolism. Proteins placed by automatic annotation (unreviewed entries).

Member: 6-carboxytetrahydropterin synthase (EC 4.1.2.50). Genes: CDO81_26870 (A0A254MXL2), CDO81_17010 (A0A254NCV6)
  7,8-dihydroneopterin 3'-triphosphate + H2O = 6-carboxy-5,6,7,8-tetrahydropterin + triphosphate + acetaldehyde + 2 H(+) [RHEA:27966]
Member: 7-carboxy-7-deazaguanine synthase (EC 4.3.99.3). Genes: queE (CDO81_17015, A0A254N5D8)
  6-carboxy-5,6,7,8-tetrahydropterin + H(+) = 7-carboxy-7-carbaguanine + NH4(+) [RHEA:27974]
Member: 7-cyano-7-deazaguanine synthase (EC 6.3.4.20). Genes: queC (CDO81_15135, A0A254N4A5)
  7-carboxy-7-carbaguanine + NH4(+) + 2 ATP = 7-cyano-7-carbaguanine + 2 AMP + 2 diphosphate + 2 H(+) [RHEA:27982]
